Alpha-ribazole biosynthesis in Draconibacterium sediminis

Class: Nucleoside biosynthesis. Proteins placed by automatic annotation (unreviewed entries).

Sub-pathway: alpha-ribazole from 5,6-dimethylbenzimidazole
Step 1 of 2: nicotinate-nucleotide--dimethylbenzimidazole phosphoribosyltransferase (EC 2.4.2.21). Genes: cobT (LH29_19450, A0A0D8J759)
  5,6-dimethylbenzimidazole + nicotinate beta-D-ribonucleotide = alpha-ribazole 5'-phosphate + nicotinate + H(+) [RHEA:11196]
